Protein translocation > chloroplast > inner envelope TIC translocation system > redox regulon complex > component Tic62
Eragrostis curvula, MapMan bin assignment (PLAZA 5.0)

Identifier: 23.1.3.5.3
Parent bin: Protein translocation > chloroplast > inner envelope TIC translocation system > redox regulon complex

Genes assigned to this bin (1):
- EJB05_10378
